One subsystem of EMBL GEMs Clostridium collagenovorans DSM 3089, a genome-scale metabolic model of Clostridium collagenovorans DSM 3089: 8 reactions and 7 genes.
The model file names no subsystems; reactions are grouped by the subsystem or pathway that their identifiers have in BiGG, VMH, KEGG or MetaCyc, so a group may be only a fragment of its pathway.

- Acetate + ATP <-> Acetyl phosphate + ADP in the cytosol. Acetate kinase (EC 2.7.2.15), encoded by WP_072829363.1.
- Acetyl-CoA + Phosphate <-> Acetyl phosphate + CoA in the cytosol. Phosphotransacetylase (EC 2.3.1.8), encoded by WP_072829361.1 or WP_072831728.1.
- Ethanol + NAD+ <-> Acetaldehyde + H+ + NADH in the cytosol. Alcohol dehydrogenase (ethanol) (EC 1.1.1.71), encoded by WP_072829731.1.
- Acetaldehyde + CoA + NAD+ <-> Acetyl-CoA + H+ + NADH in the cytosol. Acetaldehyde dehydrogenase (acetylating) (EC 1.2.1.10), encoded by WP_072829752.1.
- Acetate + Succinyl-CoA <-> Acetyl-CoA + Succinate in the cytosol. Succinyl-CoA:acetate CoA transferase (EC 2.8.3.18), no gene assigned.
- Acetol + H+ + NADPH -> (S)-Propane-1,2-diol + NADP+ in the cytosol. Aldose reductase (acetol), no gene assigned.
- L-Lactate <-> D-Lactate in the cytosol. Lactate racemase (EC 5.1.2.1), no gene assigned.
- CoA + Pyruvate -> Acetyl-CoA + Formate in the cytosol. Pyruvate formate lyase (EC 2.3.1.54), encoded by WP_072829852.1 or (WP_072829850.1 and WP_072829852.1).

Genes: WP_072829752.1, WP_072829363.1, WP_072829731.1, WP_072829852.1, WP_072829850.1, WP_072829361.1, WP_072831728.1

Subsystem: Pyruvate metabolism